ELAVL1: predicted functional interactions
Reactome functional interaction network. Organism: Homo sapiens.

ELAVL1 has a predicted functional interaction (classifier score) with ADAR (0.89), AGO2 (0.96), CDK9 (0.92), CSDE1 (0.89), DDX3X (0.93), ECT2 (0.88), FXR1 (0.91), G3BP1 (0.90), GSK3B (0.89), HNRNPAB (0.90), HSF1 (0.91), KPNB1 (0.91), LARP4B (0.91), LMNA (0.89), MAP2K1 (0.93), MAPKAPK2 (0.88), NUP93 (0.89), PABPC1 (0.96), PDCD6IP (0.90), POLDIP3 (0.93), PRKAA1 (0.88), PRKDC (0.90), PUM1 (0.92), QKI (0.90), RAN (0.90), RBM10 (0.93), RPS6KB1 (0.91), SQSTM1 (0.91), SSB (0.89), STAT3 (0.91), TAF15 (0.92), TARDBP (0.97), TRIM21 (0.88), UBE2L3 (0.92).